A KEGG organism pathway
Organism: Clavelina lepadiformis (light-bulb sea squirt) (Eukaryotes > Animals > other Chordates > Tunicates)
Genes are placed on KEGG's reference pathway by orthology. The organism may not use every step.
Only part of this genome's gene assignments is listed here.

Reactions
  CDP-ribitol + Phospho-core M3 => (GalNAc)1 (GlcNAc)1 (Man)1 (Rib-ol)1 (P)2 (Ser/Thr)1. Phospho-core M3 + CDP-ribitol <=> G13093 + CMP (R12294, EC 2.7.8.-). Catalysed by fukutin: 143445658.
  (GalNAc)1 (GlcA)1 (GlcNAc)1 (Man)1 (Rib-ol)2 (Xyl)1 (P)3 (Ser/Thr)1 => (GalNAc)1 (GlcA)1 (GlcNAc)1 (Man)1 (Rib-ol)2 (Xyl)2 (P)3 (Ser/Thr)1. G13096 + UDP-D-xylose <=> G13097 + UDP (R12297, EC 2.4.2.-). Catalysed by glycosyltransferase-like protein LARGE: 143452656.
  (GalNAc)1 (GlcA)1 (GlcNAc)1 (Man)1 (Rib-ol)2 (Xyl)2 (P)3 (Ser/Thr)1 => (GalNAc)1 (GlcA)2 (GlcNAc)1 (Man)1 (Rib-ol)2 (Xyl)2 (P)3 (Ser/Thr)1. G13097 + UDP-D-glucuronate <=> G13098 + UDP (R12298, EC 2.4.1.-). Catalysed by glycosyltransferase-like protein LARGE: 143452656.
  (Man)1 (Ser/Thr)1 => (GlcNAc)1 (Man)1 (Ser/Thr)1. UDP-N-acetyl-D-glucosamine + G13027 <=> UDP + G13026 (R07619, EC 2.4.1.-). Catalysed by beta-1,2-N-acetylglucosaminyltransferase: 143445527.

This pathway is Mannose type O-glycan biosynthesis - Clavelina lepadiformis (light-bulb sea squirt).
KEGG pathway clep00515
Class: Metabolism > Glycan biosynthesis and metabolism
